Glycerolipid metabolism in unclassified Prevotella (metagenomic species pangenome msp_0137)
Subsystem of Gut microbiome atlas model msp_0137, a genome-scale metabolic model of unclassified Prevotella (metagenomic species pangenome msp_0137). It holds 10 reactions.
The model file names no subsystems; reactions are grouped by the subsystem or pathway that their identifiers have in BiGG, VMH, KEGG or MetaCyc, so a group may be only a fragment of its pathway.

reaction | equation | compartment | EC | gene rule | PMID
rxn00763: Glycerol:NAD+ oxidoreductase | NADH + H+ + D-Glyceraldehyde => NAD + Glycerol | cytosol | 1.1.1.1, 1.1.1.2, 1.1.1.21, 1.1.1.72 | - | -
rxn00765: Glycerol:NADP+ oxidoreductase | NADPH + H+ + D-Glyceraldehyde => NADP + Glycerol | cytosol | 1.1.1.1, 1.1.1.2, 1.1.1.21, 1.1.1.72 | - | -
rxn02235: propane-1,3-diol:NAD+ 1-oxidoreductase | NADH + H+ + 3-Hydroxypropanal => NAD + 1,3-Propanediol | cytosol | 1.1.1.202 | - | -
rxn06140: 1-acylglycerol-3-phosphate O-acyltransferase | 1-Acyl-sn-glycerol 3-phosphate + Acyl-CoA => CoA + 1,2-diacyl-sn-glycerol 3-phosphate | cytosol | 2.3.1.51 | - | -
rxn11609: Digalactosyl-diacylglycerol galactohydrolase | H2O + DGDG => Galactose + MGDG | cytosol | 3.2.1.22 | - | -
rxn06139: ATP:1,2-diacylglycerol 3-phosphotransferase | ATP + 1,2-Diacyl-sn-glycerol => ADP + 1,2-diacyl-sn-glycerol 3-phosphate | cytosol | 2.7.1.107 | - | -
rxn06217: 1,2-Diacyl-sn-glycerol acylhydrolase | H2O + 1,2-Diacyl-sn-glycerol => Carboxylic acid + H+ + Glyceride | cytosol | 3.1.1.3, 3.1.1.79 | - | -
rxn06219: UDPglucose:1,2-diacylglycerol 3-D-glucosyltransferase | UDP-glucose + 1,2-Diacyl-sn-glycerol <=> UDP + Glcbeta1->3acyl2Gro | cytosol | 2.4.1.157 | - | -
rxn06671: Diglucosyl diacylglycerol synthase | UDP-glucose + Glcbeta1->3acyl2Gro <=> UDP + Diglucosyl-diacylglycerol | cytosol | 2.4.1.- | - | -
rxn06850: Phosphatidylglycerol:membrane-derived-oligosaccharide-D-glucose | Phosphatidylglycerol + Diglucosyl-diacylglycerol <=> 1,2-Diacyl-sn-glycerol + Glycerophosphoglycoglycerolipid | cytosol | 2.7.8.20 | - | -